Ruegeria pomeroyi DSS-3: enzymatic reactions outside pathways, EC 2.3

Source: RPOM246200Cyc

Reactions:
- an L-phenylalanyl-[tRNAPhe] + an N-terminal arginyl-[protein] => L-phenylalanyl-L-arginyl-[protein] + a tRNAPhe + H+ (EC 2.3.2.6; RXN-17847)
   enzyme: leucyl/phenylalanyl-tRNA--protein transferase, encoded by SPO_RS05080
- quinoxaline-2-carboxyl adenylate + a soluble [acyl-carrier protein] <=> a quinoxaline-2-carboxyl-[aryl-carrier protein] + AMP + H+ (EC 2.3.1; RXN-17155)
   enzyme: acyl carrier protein, encoded by SPO_RS02955, SPO_RS11530
- S-adenosyl-L-methionine + a butanoyl-[acp] <=> a soluble [acyl-carrier protein] + S-methyl-5'-thioadenosine + PAI-1-2 + H+ (EC 2.3.1.184; RXN-10024)
   enzyme: autoinducer synthase, encoded by SPO_RS11595, SPO_RS01885
- an L-arginyl-[tRNAArg] + an N-terminal 3-sulfo-L-alanyl-[protein] => a tRNAArg + an N-terminal L-arginiyl-3-sulfo-L-alanyl-[protein] + H+ (EC 2.3.2.8; RXN-17891)
   enzyme: arginyl-tRNA-protein transferase, encoded by SPO_RS13035
- a stearoyl-[acp] + malonyl-CoA + H+ <=> a 3-oxoicosanoyl-[acp] + CO2 + coenzyme A (EC 2.3.1.41; RXN1G-368)
   enzyme: beta-ketoacyl-[acyl-carrier-protein] synthase II, encoded by SPO_RS11515
   enzyme: beta-ketoacyl-[acyl-carrier-protein] synthase I, encoded by SPO_RS22055
   enzyme: 3-oxoacyl-ACP synthase III, encoded by SPO_RS12660
   enzyme: beta-ketoacyl-ACP synthase III, encoded by SPO_RS04625
- leukotriene-C4 + a proteinogenic amino acid <=> an α-(γ-L-glutamyl)-L-amino acid + leukotriene-D4 (EC 2.3.2.2; RXN66-336)
   enzyme: gamma-glutamyltransferase, encoded by SPO_RS04365, SPO_RS03205, SPO_RS17270
- a (3Z)-dodec-3-enoyl-[acp] + a malonyl-[acp] + H+ <=> a (5Z)-3-oxo-tetradec-5-enoyl-[acp] + a soluble [acyl-carrier protein] + CO2 (EC 2.3.1.179; RXN-16615)
   enzyme: 3-oxoacyl-ACP synthase III, encoded by SPO_RS12660
   enzyme: beta-ketoacyl-ACP synthase III, encoded by SPO_RS04625
   enzyme: beta-ketoacyl-[acyl-carrier-protein] synthase II, encoded by SPO_RS11515
   enzyme: beta-ketoacyl-[acyl-carrier-protein] synthase I, encoded by SPO_RS22055
- an L-arginyl-[tRNAArg] + a protein => a tRNAArg + an N-terminal arginyl-[protein] (EC 2.3.2.8; ARGINYLTRANSFERASE-RXN)
   enzyme: arginyl-tRNA-protein transferase, encoded by SPO_RS13035
- a 5-L-glutamyl-[peptide] + an amino acid <=> an α-(5-L-glutamyl)-amino acid + a peptide (EC 2.3.2.2; GAMMA-GLUTAMYLTRANSFERASE-RXN)
   enzyme: gamma-glutamyltransferase, encoded by SPO_RS03205, SPO_RS04365, SPO_RS17270
- a cis-vaccenoyl-[acp] + 1-palmitoyl-sn-glycerol 3-phosphate => 1-palmitoyl-2-cis-vaccenoyl phosphatidate + a soluble [acyl-carrier protein] (EC 2.3.1.51; RXN-17014)
   enzyme: 1-acyl-sn-glycerol-3-phosphate acyltransferase, encoded by SPO_RS10045, SPO_RS01725, SPO_RS12450
- a malonyl-[acp] methyl ester + a malonyl-[acp] + H+ <=> a 3-oxoglutaryl-[acp] methyl ester + CO2 + a soluble [acyl-carrier protein] (EC 2.3.1.179; RXN-11474)
   enzyme: beta-ketoacyl-ACP synthase III, encoded by SPO_RS04625
   enzyme: 3-oxoacyl-ACP synthase III, encoded by SPO_RS12660
   enzyme: beta-ketoacyl-[acyl-carrier-protein] synthase I, encoded by SPO_RS22055
   enzyme: beta-ketoacyl-[acyl-carrier-protein] synthase II, encoded by SPO_RS11515
- glutathione + a proteinogenic amino acid <=> an α-(γ-L-glutamyl)-L-amino acid + L-cysteinylglycine (EC 2.3.2.2; RXN-6601)
   enzyme: gamma-glutamyltransferase, encoded by SPO_RS17270, SPO_RS03205, SPO_RS04365
- a palmitoyl-[acp] + 1-palmitoyl-sn-glycerol 3-phosphate => dipalmitoyl phosphatidate + a soluble [acyl-carrier protein] (EC 2.3.1.51; RXN0-6705)
   enzyme: 1-acyl-sn-glycerol-3-phosphate acyltransferase, encoded by SPO_RS10045, SPO_RS01725, SPO_RS12450
- a behenoyl-[acp] + malonyl-CoA + H+ <=> a 3-oxotetracosanoyl-[acp] + CO2 + coenzyme A (EC 2.3.1.41; RXN1G-499)
   enzyme: beta-ketoacyl-[acyl-carrier-protein] synthase I, encoded by SPO_RS22055
   enzyme: beta-ketoacyl-[acyl-carrier-protein] synthase II, encoded by SPO_RS11515
   enzyme: 3-oxoacyl-ACP synthase III, encoded by SPO_RS12660
   enzyme: beta-ketoacyl-ACP synthase III, encoded by SPO_RS04625
- S-adenosyl-L-methionine + a (3R)-3-hydroxybutanoyl-[acp] <=> a soluble [acyl-carrier protein] + S-methyl-5'-thioadenosine + HAI-1 + H+ (EC 2.3.1.184; RXN-10026)
   enzyme: autoinducer synthase, encoded by SPO_RS11595, SPO_RS01885
- an acyl-CoA + a 1-alkyl-sn-glycerol 3-phosphate <=> a 2-acyl-1-alkyl-sn-glycerol 3-phosphate + coenzyme A (EC 2.3.1.51; RXN-17729)
   enzyme: 1-acyl-sn-glycerol-3-phosphate acyltransferase, encoded by SPO_RS10045, SPO_RS01725, SPO_RS12450
- glutathione + glycyl-glycine <=> γ-L-glutamyl-glycylglycine + L-cysteinylglycine (EC 2.3.2.2; RXN-18092)
   enzyme: gamma-glutamyltransferase, encoded by SPO_RS03205, SPO_RS04365, SPO_RS17270
- a myristoyl-[acp] + sn-glycerol 3-phosphate => 1-myristoyl-sn-glycerol 3-phosphate + a soluble [acyl-carrier protein] (EC 2.3.1.15; RXN-17017)
   enzyme: glycerol-3-phosphate acyltransferase, encoded by SPO_RS01435
- 18-hydroxylinoleoyl-CoA + 1-[18-hydroxyoleyl]-2-lyso-phosphatidate <=> 1-[18-hydroxyoeoyl]-2-[18-hydroxy-lioleoyl]-sn-glycerol 3-phosphate + coenzyme A (EC 2.3.1.51; RXN-16118)
   enzyme: 1-acyl-sn-glycerol-3-phosphate acyltransferase, encoded by SPO_RS12450, SPO_RS01725, SPO_RS10045
- a lignoceroyl-[acp] + malonyl-CoA + H+ <=> a 3-oxohexacosanoyl-[acp] + coenzyme A + CO2 (EC 2.3.1.41; RXN-10059)
   enzyme: 3-oxoacyl-ACP synthase III, encoded by SPO_RS12660
   enzyme: beta-ketoacyl-ACP synthase III, encoded by SPO_RS04625
   enzyme: beta-ketoacyl-[acyl-carrier-protein] synthase I, encoded by SPO_RS22055
   enzyme: beta-ketoacyl-[acyl-carrier-protein] synthase II, encoded by SPO_RS11515
- a palmitoleoyl-[acp] + 1-palmitoyl-sn-glycerol 3-phosphate => 1-palmitoyl-2-palmitoleoyl-sn-glycerol 3-phosphate + a soluble [acyl-carrier protein] (EC 2.3.1.51; RXN-17012)
   enzyme: 1-acyl-sn-glycerol-3-phosphate acyltransferase, encoded by SPO_RS10045, SPO_RS12450, SPO_RS01725
- S-adenosyl-L-methionine + a 3-oxohexanoyl-[acp] <=> a soluble [acyl-carrier protein] + S-methyl-5'-thioadenosine + VAI-1 + H+ (EC 2.3.1.184; RXN-10022)
   enzyme: autoinducer synthase, encoded by SPO_RS11595, SPO_RS01885
- propanoyl-CoA + 4,8,12-trimethyltridecanoyl-CoA <=> coenzyme A + 3-oxopristanoyl-CoA (EC 2.3.1.176; 2.3.1.154-RXN)
   enzyme: sterol carrier protein, encoded by SPO_RS00080
   enzyme: sterol carrier family protein, encoded by SPO_RS07220
- a hexanoyl-[acp] + malonyl-CoA + H+ <=> a 3-oxooctanoyl-[acp] + CO2 + coenzyme A (EC 2.3.1.86; RXN-9650)
   enzyme: beta-ketoacyl-[acyl-carrier-protein] synthase II, encoded by SPO_RS11515
   enzyme: 3-oxoacyl-ACP synthase III, encoded by SPO_RS12660
   enzyme: beta-ketoacyl-[acyl-carrier-protein] synthase I, encoded by SPO_RS22055
   enzyme: acyl-CoA synthetase, encoded by SPO_RS03420
   enzyme: AMP-binding protein, encoded by SPO_RS12830
   enzyme: beta-ketoacyl-ACP synthase III, encoded by SPO_RS04625
- an L-arginyl-[tRNAArg] + an N-terminal L-aspartyl-[protein] <=> a tRNAArg + an N-terminal L-arginiyl-L-aspartyl-[protein] + H+ (EC 2.3.2.8; RXN-17889)
   enzyme: arginyl-tRNA-protein transferase, encoded by SPO_RS13035
- acetyl-CoA + an N-terminal L-alanyl-[bS18 protein of 30S ribosome] => an N-terminal N-acetyl-L-alanyl-[bS18 protein of 30S ribosome] + coenzyme A + H+ (EC 2.3.1; 2.3.1.128-RXN)
   enzyme: alanine acetyltransferase, encoded by SPO_RS01925
- a palmitoyl-[acp] + sn-glycerol 3-phosphate => 1-palmitoyl-sn-glycerol 3-phosphate + a soluble [acyl-carrier protein] (EC 2.3.1.15; RXN-17018)
   enzyme: glycerol-3-phosphate acyltransferase, encoded by SPO_RS01435
- chloramphenicol + acetyl-CoA <=> chloramphenicol 3-acetate + coenzyme A (EC 2.3.1.28; CHLORAMPHENICOL-O-ACETYLTRANSFERASE-RXN)
   enzyme: chloramphenicol acetyltransferase, encoded by SPO_RS03955
- acetyl-CoA + H2O + glyoxylate => H+ + (S)-malate + coenzyme A (EC 2.3.3.9; MALSYN-RXN)
   enzyme: malate synthase G, encoded by SPO_RS14420
- a (7Z)-hexadec-7-enoyl-[acp] + a malonyl-[acp] + H+ => a (9Z)-3-oxo-octadec-9-enoyl-[acp] + a soluble [acyl-carrier protein] + CO2 (EC 2.3.1.179; RXN-16625)
   enzyme: 3-oxoacyl-ACP synthase III, encoded by SPO_RS12660
   enzyme: beta-ketoacyl-[acyl-carrier-protein] synthase II, encoded by SPO_RS11515
   enzyme: beta-ketoacyl-[acyl-carrier-protein] synthase I, encoded by SPO_RS22055
   enzyme: beta-ketoacyl-ACP synthase III, encoded by SPO_RS04625
- 1-palmitoyl-sn-glycerol 3-phosphate + a myristoyl-[acp] => 1-palmitoyl-2-myristoyl phosphatidate + a soluble [acyl-carrier protein] (EC 2.3.1.51; RXN-17024)
   enzyme: 1-acyl-sn-glycerol-3-phosphate acyltransferase, encoded by SPO_RS01725, SPO_RS10045, SPO_RS12450
- (S)-5-amino-3-oxohexanoate + acetyl-CoA <=> (S)-3-aminobutanoyl-CoA + acetoacetate (EC 2.3.1.247; R125-RXN)
   enzyme: 3-keto-5-aminohexanoate cleavage protein, encoded by SPO_RS19985, SPO_RS13710, SPO_RS07145, SPO_RS10170
- a palmitoleoyl-[acp] + 1-cis-vaccenoyl-sn-glycerol-3-phosphate => 1-cis-vaccenoyl-2-palmitoleoyl-sn-glycerol-3-phosphate + a soluble [acyl-carrier protein] (EC 2.3.1.51; RXN-17013)
   enzyme: 1-acyl-sn-glycerol-3-phosphate acyltransferase, encoded by SPO_RS10045, SPO_RS12450, SPO_RS01725
- propanoyl-CoA + phosphate <=> propanoyl phosphate + coenzyme A (EC 2.3.1.222; PTAALT-RXN)
   enzyme: phosphate acyltransferase, encoded by SPO_RS12655
- glutathione + hypoglycin A <=> hypoglycin B + L-cysteinylglycine (EC 2.3.2.2; RXN-9157)
   enzyme: gamma-glutamyltransferase, encoded by SPO_RS03205, SPO_RS17270, SPO_RS04365
- a palmitoyl-[acp] + 1-stearoyl-sn-glycerol 3-phosphate <=> 1-stearoyl-2-palmitoyl-sn-glycerol 3-phosphate + a soluble [acyl-carrier protein] (EC 2.3.1.51; RXN-16025)
   enzyme: 1-acyl-sn-glycerol-3-phosphate acyltransferase, encoded by SPO_RS01725, SPO_RS10045, SPO_RS12450
- a cis-vaccenoyl-[acp] + 1-cis-vaccenoyl-sn-glycerol-3-phosphate => 1,2-bis-cis-vaccenoyl-phosphatidate + a soluble [acyl-carrier protein] (EC 2.3.1.51; RXN-17015)
   enzyme: 1-acyl-sn-glycerol-3-phosphate acyltransferase, encoded by SPO_RS10045, SPO_RS01725, SPO_RS12450
- acetyl-CoA + (Z)-hex-3-en-ol <=> (3Z)-hex-3-en-1-yl acetate + coenzyme A (EC 2.3.1.195; RXN-11852)
   enzyme: CHAT domain-containing protein, encoded by SPO_RS20450
- a decanoyl-[acp] + malonyl-CoA + H+ <=> a 3-oxododecanoyl-[acp] + CO2 + coenzyme A (EC 2.3.1.86; RXN-9652)
   enzyme: AMP-binding protein, encoded by SPO_RS12830
   enzyme: beta-ketoacyl-[acyl-carrier-protein] synthase II, encoded by SPO_RS11515
   enzyme: beta-ketoacyl-ACP synthase III, encoded by SPO_RS04625
   enzyme: 3-oxoacyl-ACP synthase III, encoded by SPO_RS12660
   enzyme: acyl-CoA synthetase, encoded by SPO_RS03420
   enzyme: beta-ketoacyl-[acyl-carrier-protein] synthase I, encoded by SPO_RS22055
- L-methionine + acetyl-CoA => N-acetyl-L-methionine + coenzyme A + H+ (EC 2.3.1.1; RXN0-6948)
   enzyme: bifunctional glutamate N-acetyltransferase/amino-acid N-acetyltransferase, encoded by SPO_RS00300
- a peptidyl-[tRNA] + a charged tRNA => a peptidyl-aminoacyl-[tRNA] + an uncharged tRNA (EC 2.3.2.12; PEPTIDYLTRANSFERASE-RXN)
   enzyme: transpeptidase, encoded by SPO_RS00155, SPO_RS00380
- a palmitoleoyl-[acp] + 1-myristoyl-sn-glycerol 3-phosphate => 1-myristoyl-2-palmitoleoyl-sn-glycerol 3-phosphate + a soluble [acyl-carrier protein] (EC 2.3.1.51; RXN-17020)
   enzyme: 1-acyl-sn-glycerol-3-phosphate acyltransferase, encoded by SPO_RS01725, SPO_RS12450, SPO_RS10045
- a (3Z)-dec-3-enoyl-[acp] + a malonyl-[acp] + H+ <=> a (5Z)-3-oxododec-5-enoyl-[acp] + a soluble [acyl-carrier protein] + CO2 (EC 2.3.1.179; RXN0-2141)
   enzyme: beta-ketoacyl-[acyl-carrier-protein] synthase II, encoded by SPO_RS11515
   enzyme: beta-ketoacyl-[acyl-carrier-protein] synthase I, encoded by SPO_RS22055
   enzyme: beta-ketoacyl-ACP synthase III, encoded by SPO_RS04625
   enzyme: 3-oxoacyl-ACP synthase III, encoded by SPO_RS12660
- an L-phenylalanyl-[tRNAPhe] + an N-terminal L-lysyl-[protein] => L-phenylalanyl-L-lysyl-[protein] + a tRNAPhe + H+ (EC 2.3.2.6; RXN-17848)
   enzyme: leucyl/phenylalanyl-tRNA--protein transferase, encoded by SPO_RS05080
- an octanoyl-[acp] + malonyl-CoA + H+ <=> a 3-oxodecanoyl-[acp] + CO2 + coenzyme A (EC 2.3.1.86; RXN-9651)
   enzyme: 3-oxoacyl-ACP synthase III, encoded by SPO_RS12660
   enzyme: acyl-CoA synthetase, encoded by SPO_RS03420
   enzyme: beta-ketoacyl-[acyl-carrier-protein] synthase I, encoded by SPO_RS22055
   enzyme: beta-ketoacyl-ACP synthase III, encoded by SPO_RS04625
   enzyme: beta-ketoacyl-[acyl-carrier-protein] synthase II, encoded by SPO_RS11515
   enzyme: AMP-binding protein, encoded by SPO_RS12830
- an acyl-[acyl-carrier protein] + a malonyl-[acp] + H+ <=> a 3-oxoacyl-[acyl-carrier protein] + CO2 + a soluble [acyl-carrier protein] (EC 2.3.1.179; 2.3.1.41-RXN)
   enzyme: beta-ketoacyl-[acyl-carrier-protein] synthase I, encoded by SPO_RS22055
   enzyme: 3-oxoacyl-ACP synthase III, encoded by SPO_RS12660
   enzyme: beta-ketoacyl-[acyl-carrier-protein] synthase II, encoded by SPO_RS11515
   enzyme: beta-ketoacyl-ACP synthase III, encoded by SPO_RS04625
- an acyl-[acyl-carrier protein] + 1-stearoyl-sn-glycerol 3-phosphate <=> a 1-stearoyl 2-acyl-sn-glycerol 3-phosphate + a soluble [acyl-carrier protein] (EC 2.3.1.51; RXN-16067)
   enzyme: 1-acyl-sn-glycerol-3-phosphate acyltransferase, encoded by SPO_RS10045, SPO_RS01725, SPO_RS12450
- arachidoyl-CoA + a malonyl-[acp] + H+ <=> coenzyme A + a 3-oxodocosanoyl-[acp] + CO2 (EC 2.3.1.179; RXN1G-460)
   enzyme: 3-oxoacyl-ACP synthase III, encoded by SPO_RS12660
   enzyme: beta-ketoacyl-[acyl-carrier-protein] synthase II, encoded by SPO_RS11515
   enzyme: beta-ketoacyl-[acyl-carrier-protein] synthase I, encoded by SPO_RS22055
   enzyme: beta-ketoacyl-ACP synthase III, encoded by SPO_RS04625
- 1-palmitoyl-sn-glycerol 3-phosphate + myristoyl-CoA => 1-palmitoyl-2-myristoyl phosphatidate + coenzyme A (EC 2.3.1.51; RXN-17023)
   enzyme: 1-acyl-sn-glycerol-3-phosphate acyltransferase, encoded by SPO_RS10045, SPO_RS01725, SPO_RS12450
- an L-arginyl-[tRNAArg] + an N-terminal 3-sulfino-L-alanyl-[protein] => a tRNAArg + an N-terminal L-arginiyl-3-sulfino-L-alanyl-[protein] + H+ (EC 2.3.2.8; RXN-17890)
   enzyme: arginyl-tRNA-protein transferase, encoded by SPO_RS13035
- an arachidoyl-[acp] + malonyl-CoA + H+ <=> a 3-oxodocosanoyl-[acp] + CO2 + coenzyme A (EC 2.3.1.41; RXN1G-445)
   enzyme: beta-ketoacyl-ACP synthase III, encoded by SPO_RS04625
   enzyme: 3-oxoacyl-ACP synthase III, encoded by SPO_RS12660
   enzyme: beta-ketoacyl-[acyl-carrier-protein] synthase II, encoded by SPO_RS11515
   enzyme: beta-ketoacyl-[acyl-carrier-protein] synthase I, encoded by SPO_RS22055
- S-adenosyl-L-methionine + an octanoyl-[acp] <=> a soluble [acyl-carrier protein] + S-methyl-5'-thioadenosine + VAI-1-2 + H+ (EC 2.3.1.184; RXN-10025)
   enzyme: autoinducer synthase, encoded by SPO_RS11595, SPO_RS01885
- S-adenosyl-L-methionine + a 3-oxododecanoyl-[acp] <=> a soluble [acyl-carrier protein] + S-methyl-5'-thioadenosine + PAI-1 + H+ (EC 2.3.1.184; RXN-10023)
   enzyme: autoinducer synthase, encoded by SPO_RS01885, SPO_RS11595
- myristoyl-CoA + 1-myristoyl-sn-glycerol 3-phosphate => 1,2-dimyristoyl-sn-glycerol 3-phosphate + coenzyme A (EC 2.3.1.51; RXN-17021)
   enzyme: 1-acyl-sn-glycerol-3-phosphate acyltransferase, encoded by SPO_RS10045, SPO_RS01725, SPO_RS12450
- a myristoyl-[acp] + malonyl-CoA + H+ <=> a 3-oxohexadecanoyl-[acp] + CO2 + coenzyme A (EC 2.3.1.86; RXN-9654)
   enzyme: acyl-CoA synthetase, encoded by SPO_RS03420
   enzyme: 3-oxoacyl-ACP synthase III, encoded by SPO_RS12660
   enzyme: AMP-binding protein, encoded by SPO_RS12830
   enzyme: beta-ketoacyl-[acyl-carrier-protein] synthase I, encoded by SPO_RS22055
   enzyme: beta-ketoacyl-[acyl-carrier-protein] synthase II, encoded by SPO_RS11515
   enzyme: beta-ketoacyl-ACP synthase III, encoded by SPO_RS04625
- an oleoyl-[acp] + 1-stearoyl-sn-glycerol 3-phosphate <=> 1-stearoyl-2-oleoyl-sn-glycerol 3-phosphate + a soluble [acyl-carrier protein] (EC 2.3.1.51; RXN-16077)
   enzyme: 1-acyl-sn-glycerol-3-phosphate acyltransferase, encoded by SPO_RS10045, SPO_RS01725, SPO_RS12450
- a (5Z)-tetradec-5-enoyl-[acp] + a malonyl-[acp] + H+ <=> a (7Z)-3-oxo-hexadec-7-enoyl-[acp] + a soluble [acyl-carrier protein] + CO2 (EC 2.3.1.179; RXN-16621)
   enzyme: 3-oxoacyl-ACP synthase III, encoded by SPO_RS12660
   enzyme: beta-ketoacyl-[acyl-carrier-protein] synthase I, encoded by SPO_RS22055
   enzyme: beta-ketoacyl-ACP synthase III, encoded by SPO_RS04625
   enzyme: beta-ketoacyl-[acyl-carrier-protein] synthase II, encoded by SPO_RS11515
- an L-arginyl-[tRNAArg] + an N-terminal L-glutamyl-[protein] => a tRNAArg + an N-terminal L-arginiyl-L-glutamyl-[protein] + H+ (EC 2.3.2.8; RXN-17888)
   enzyme: arginyl-tRNA-protein transferase, encoded by SPO_RS13035
- 3α,7α-dihydroxy-24-oxo-5β-cholestanoyl CoA + coenzyme A <=> chenodeoxycholoyl-CoA + propanoyl-CoA (EC 2.3.1.176; RXN-9850)
   enzyme: sterol carrier family protein, encoded by SPO_RS07220
   enzyme: sterol carrier protein, encoded by SPO_RS00080
- cis-vaccenoyl-CoA + 1-palmitoyl-sn-glycerol 3-phosphate => 1-palmitoyl-2-cis-vaccenoyl phosphatidate + coenzyme A (EC 2.3.1.51; RXN-17010)
   enzyme: 1-acyl-sn-glycerol-3-phosphate acyltransferase, encoded by SPO_RS01725, SPO_RS12450, SPO_RS10045
- oleoyl-CoA + 1-oleoyl-sn-glycerol 3-phosphate <=> bisoleoyl phosphatidate + coenzyme A (EC 2.3.1.51; RXN-15043)
   enzyme: 1-acyl-sn-glycerol-3-phosphate acyltransferase, encoded by SPO_RS12450, SPO_RS01725, SPO_RS10045
- palmitoyl-CoA + a 2-lysophosphatidate <=> a 1-acyl-2-palmitoyl-sn-glycerol 3-phosphate + coenzyme A (EC 2.3.1.51; RXN-16032)
   enzyme: 1-acyl-sn-glycerol-3-phosphate acyltransferase, encoded by SPO_RS12450, SPO_RS01725, SPO_RS10045
- a dodecanoyl-[acp] + malonyl-CoA + H+ <=> a 3-oxotetradecanoyl-[acp] + CO2 + coenzyme A (EC 2.3.1.86; RXN-9653)
   enzyme: beta-ketoacyl-[acyl-carrier-protein] synthase II, encoded by SPO_RS11515
   enzyme: acyl-CoA synthetase, encoded by SPO_RS03420
   enzyme: beta-ketoacyl-ACP synthase III, encoded by SPO_RS04625
   enzyme: beta-ketoacyl-[acyl-carrier-protein] synthase I, encoded by SPO_RS22055
   enzyme: 3-oxoacyl-ACP synthase III, encoded by SPO_RS12660
   enzyme: AMP-binding protein, encoded by SPO_RS12830
- a 2,3,4-saturated fatty acyl-[acp] + a 2,3,4-saturated 2-lysophosphatidate => a 2,3,4-saturated 1,2-diacyl-sn-glycerol 3-phosphate + a soluble [acyl-carrier protein] (EC 2.3.1.51; RXN0-5514)
   enzyme: 1-acyl-sn-glycerol-3-phosphate acyltransferase, encoded by SPO_RS01725, SPO_RS10045, SPO_RS12450
- acetyl-CoA + n malonyl-CoA + 2n NADPH + 4n H+ <=> a long-chain fatty acyl-CoA + n coenzyme A + n CO2 + 2n NADP+ (EC 2.3.1.86; FATTY-ACYL-COA-SYNTHASE-RXN)
   enzyme: acyl-CoA synthetase, encoded by SPO_RS03420
   enzyme: AMP-binding protein, encoded by SPO_RS12830
- hexadecanedioyl-CoA + sn-glycerol 3-phosphate <=> coenzyme A + 1-C16:0-α,ω-dicarboxyl-2-lysophosphatidate (EC 2.3.1.15; RXN-13805)
   enzyme: glycerol-3-phosphate acyltransferase, encoded by SPO_RS01435
- a palmitoyl-[acp] + a malonyl-[acp] + H+ <=> a 3-oxooctadecanoyl-[acp] + CO2 + a soluble [acyl-carrier protein] (EC 2.3.1.179, 2.3.1.41, 2.3.1.86; RXN3O-1803)
   enzyme: 3-oxoacyl-ACP synthase III, encoded by SPO_RS12660
   enzyme: beta-ketoacyl-ACP synthase III, encoded by SPO_RS04625
   enzyme: acyl-CoA synthetase, encoded by SPO_RS03420
   enzyme: AMP-binding protein, encoded by SPO_RS12830
   enzyme: beta-ketoacyl-[acyl-carrier-protein] synthase I, encoded by SPO_RS22055
   enzyme: beta-ketoacyl-[acyl-carrier-protein] synthase II, encoded by SPO_RS11515
- a glutaryl-[acp] methyl ester + a malonyl-[acp] + H+ <=> a 3-oxopimeloyl-[acp] methyl ester + CO2 + a soluble [acyl-carrier protein] (EC 2.3.1.179; RXN-11479)
   enzyme: beta-ketoacyl-ACP synthase III, encoded by SPO_RS04625
   enzyme: 3-oxoacyl-ACP synthase III, encoded by SPO_RS12660
   enzyme: beta-ketoacyl-[acyl-carrier-protein] synthase I, encoded by SPO_RS22055
   enzyme: beta-ketoacyl-[acyl-carrier-protein] synthase II, encoded by SPO_RS11515
- acetyl-CoA + propanoyl-CoA <=> 3-oxopentanoyl-CoA + coenzyme A (EC 2.3.1.9; RXN-12561)
   enzyme: acetyl-CoA acetyltransferase, encoded by SPO_RS07380, SPO_RS01660, SPO_RS21980, SPO_RS17255, SPO_RS03825, SPO_RS05100, SPO_RS03900, SPO_RS14800
- a (7Z,10Z,13Z,16Z,19Z)-3-oxodocosa-7,10,13,16,19-pentaenoyl-[acp] + NADPH + H+ => a (3R,7Z,10Z,13Z,16Z,19Z)-3-hydroxydocosa-7,10,13,16,19-pentaenoyl-[acp] + NADP+ (EC 2.3.1.86; RXN-13008)
   enzyme: acyl-CoA synthetase, encoded by SPO_RS03420
   enzyme: 3-ketoacyl-ACP reductase, encoded by fabG (SPO_RS00655), SPO_RS07325
   enzyme: 3-oxoacyl-ACP reductase, encoded by SPO_RS12260, SPO_RS12240, SPO_RS09980, SPO_RS13655, SPO_RS09975
   enzyme: beta-ketoacyl-ACP reductase, encoded by SPO_RS11535, SPO_RS01655
   enzyme: AMP-binding protein, encoded by SPO_RS12830
- acetyl-CoA + dihydrolipoamide => coenzyme A + S-acetyldihydrolipoamide (EC 2.3.1.12; DIHYDLIPACETRANS-RXN)
   enzyme: pyruvate dehydrogenase complex dihydrolipoamide acetyltransferase, encoded by SPO_RS11365
   enzyme: acetoin dehydrogenase dihydrolipoyllysine-residue acetyltransferase subunit, encoded by SPO_RS19235
- cis-vaccenoyl-CoA + 1-cis-vaccenoyl-sn-glycerol-3-phosphate => 1,2-bis-cis-vaccenoyl-phosphatidate + coenzyme A (EC 2.3.1.51; RXN-17011)
   enzyme: 1-acyl-sn-glycerol-3-phosphate acyltransferase, encoded by SPO_RS01725, SPO_RS12450, SPO_RS10045
- a stearoyl-[acp] + 1-stearoyl-sn-glycerol 3-phosphate <=> 1-stearoyl-2-stearoyl-sn-glycerol 3-phosphate + a soluble [acyl-carrier protein] (EC 2.3.1.51; RXN-16076)
   enzyme: 1-acyl-sn-glycerol-3-phosphate acyltransferase, encoded by SPO_RS01725, SPO_RS10045, SPO_RS12450
- a myristoyl-[acp] + 1-myristoyl-sn-glycerol 3-phosphate => 1,2-dimyristoyl-sn-glycerol 3-phosphate + a soluble [acyl-carrier protein] (EC 2.3.1.51; RXN-17022)
   enzyme: 1-acyl-sn-glycerol-3-phosphate acyltransferase, encoded by SPO_RS10045, SPO_RS01725, SPO_RS12450
- a butanoyl-[acp] + malonyl-CoA + H+ <=> a 3-oxohexanoyl-[acp] + CO2 + coenzyme A (EC 2.3.1.86; RXN-9648)
   enzyme: beta-ketoacyl-ACP synthase III, encoded by SPO_RS04625
   enzyme: AMP-binding protein, encoded by SPO_RS12830
   enzyme: 3-oxoacyl-ACP synthase III, encoded by SPO_RS12660
   enzyme: acyl-CoA synthetase, encoded by SPO_RS03420
   enzyme: beta-ketoacyl-[acyl-carrier-protein] synthase II, encoded by SPO_RS11515
   enzyme: beta-ketoacyl-[acyl-carrier-protein] synthase I, encoded by SPO_RS22055
- S-adenosyl-L-methionine + a 3-oxooctanoyl-[acp] <=> a soluble [acyl-carrier protein] + S-methyl-5'-thioadenosine + AAI-1 + H+ (EC 2.3.1.184; RXN-10020)
   enzyme: autoinducer synthase, encoded by SPO_RS11595, SPO_RS01885
- palmitoleoyl-CoA + 1-palmitoyl-sn-glycerol 3-phosphate => 1-palmitoyl-2-palmitoleoyl-sn-glycerol 3-phosphate + coenzyme A (EC 2.3.1.51; RXN-17008)
   enzyme: 1-acyl-sn-glycerol-3-phosphate acyltransferase, encoded by SPO_RS01725, SPO_RS12450, SPO_RS10045
- sn-glycerol 3-phosphate + oleoyl-CoA <=> 1-oleoyl-sn-glycerol 3-phosphate + coenzyme A (EC 2.3.1.15; RXN-15045)
   enzyme: glycerol-3-phosphate O-acyltransferase, encoded by SPO_RS01870
   enzyme: glycerol-3-phosphate acyltransferase, encoded by SPO_RS01435
- palmitoleoyl-CoA + 1-cis-vaccenoyl-sn-glycerol-3-phosphate => 1-cis-vaccenoyl-2-palmitoleoyl-sn-glycerol-3-phosphate + coenzyme A (EC 2.3.1.51; RXN-17009)
   enzyme: 1-acyl-sn-glycerol-3-phosphate acyltransferase, encoded by SPO_RS10045, SPO_RS12450, SPO_RS01725
- palmitoleoyl-CoA + 1-myristoyl-sn-glycerol 3-phosphate => 1-myristoyl-2-palmitoleoyl-sn-glycerol 3-phosphate + coenzyme A (EC 2.3.1.51; RXN-17019)
   enzyme: 1-acyl-sn-glycerol-3-phosphate acyltransferase, encoded by SPO_RS01725, SPO_RS12450, SPO_RS10045
- 3α,7α,12α-trihydroxy-24-oxo-5-β-cholestanoyl CoA + coenzyme A <=> choloyl-CoA + propanoyl-CoA (EC 2.3.1.176; 2.3.1.176-RXN)
   enzyme: sterol carrier protein, encoded by SPO_RS00080
   enzyme: sterol carrier family protein, encoded by SPO_RS07220
- sn-glycerol 3-phosphate + a stearoyl-[acp] <=> 1-stearoyl-sn-glycerol 3-phosphate + a soluble [acyl-carrier protein] (EC 2.3.1.15; RXN-16024)
   enzyme: glycerol-3-phosphate acyltransferase, encoded by SPO_RS01435
- a stearoyl-[acp] + coenzyme A <=> stearoyl-CoA + a soluble [acyl-carrier protein] (EC 2.3.1; RXN3O-5304)
   enzyme: acyl-CoA synthetase, encoded by SPO_RS03420
   enzyme: AMP-binding protein, encoded by SPO_RS12830
- a stearoyl-[acp] + NADP+ <=> a (2E)-octadec-2-enoyl-[acp] + NADPH + H+ (EC 2.3.1.86; RXN3O-5293)
   enzyme: enoyl-[acyl-carrier-protein] reductase, encoded by SPO_RS00565, SPO_RS10860
   enzyme: AMP-binding protein, encoded by SPO_RS12830
   enzyme: acyl-CoA synthetase, encoded by SPO_RS03420
- L-homoserine + succinyl-CoA <=> O-succinyl-L-homoserine + coenzyme A (EC 2.3.1.46; HOMSUCTRAN-RXN)
   enzyme: homoserine O-succinyltransferase, encoded by SPO_RS08800
- a cis-vaccenoyl-[acp] + sn-glycerol 3-phosphate => 1-cis-vaccenoyl-sn-glycerol-3-phosphate + a soluble [acyl-carrier protein] (EC 2.3.1.15; RXN-17016)
   enzyme: glycerol-3-phosphate acyltransferase, encoded by SPO_RS01435
- 18-hydroxyoleoyl-CoA + sn-glycerol 3-phosphate <=> 1-[18-hydroxyoleyl]-2-lyso-phosphatidate + coenzyme A (EC 2.3.1.15; RXN-16117)
   enzyme: glycerol-3-phosphate acyltransferase, encoded by SPO_RS01435
